AGORA2 Bacteroides neonati MS4: Methionine and cysteine metabolism
Organism: Bacteroides neonati MS4
16 reactions and 16 genes.

1. S-adenosylhomocysteine nucleosidase reversible (AHCYSNS_r), EC 3.2.2.9
   S-Adenosyl-L-homocysteine + H2O <-> Adenine + S-Ribosyl-L-homocysteine  (cytosol)
   Genes: (TY03_RS06340 or TY03_RS01095) and (TY03_RS06340 or TY03_RS01095)

2. S-ribosylhomocysteine cleavage enzyme (RHCCE), EC 4.4.1.21
   S-Ribosyl-L-homocysteine -> 4,5-dihydroxy-2,3-pentanedione + L-homocysteine  (cytosol)
   Genes: TY03_RS01100

3. O-Acetyl-L-homoserine acetate-lyase (AHSERL3), EC 2.5.1.49
   O-Acetyl-L-homoserine + Reduced thioredoxin + thiosulfate(2-) <-> Acetate + H+ + L-homocysteine + Sulfite + Oxidized thioredoxin  (cytosol)
   Genes: TY03_RS14960 or TY03_RS07315

4. cysteine synthase (Thiosulfate) (CYSS3r), EC 2.5.1.47
   O-Acetyl-L-serine + Reduced thioredoxin + thiosulfate(2-) <-> Acetate + L-cysteine + H+ + Sulfite + Oxidized thioredoxin  (cytosol)
   Genes: TY03_RS00620 or TY03_RS18740

5. Cysteine Desulfhydrase (CYSDS), EC 4.4.1.1
   L-cysteine + H2O -> Hydrogen sulfide + Ammonium + Pyruvate  (cytosol)
   Genes: TY03_RS07320

6. O-acetylhomoserine (thiol)-lyase (AHSERL2), EC 2.5.1.49
   O-Acetyl-L-homoserine + Hydrogen sulfide -> Acetate + H+ + L-homocysteine  (cytosol)
   Genes: TY03_RS14960 or TY03_RS07315

7. 5-MethyltetrahydrofolateL-homocysteine S-methyltransferase (METSr), EC 2.1.1.13
   5-Methyltetrahydrofolate + L-homocysteine <-> H+ + L-methionine + 5,6,7,8-Tetrahydrofolate  (cytosol)
   Genes: TY03_RS17105 or TY03_RS05285

8. Methionine Adenosyltransferase (METAT), EC 2.5.1.6
   ATP + H2O + L-methionine -> S-Adenosyl-L-methionine + phosphate + Diphosphate  (cytosol)
   Genes: TY03_RS00340

9. L-methionine-S-oxide reductase, reversible (METSOXR1r), EC 1.8.4.13, 1.8.4.14
   L-Methionine Sulfoxide + Reduced thioredoxin <-> H2O + L-methionine + Oxidized thioredoxin  (cytosol)
   Genes: TY03_RS17595

10. cysteine synthase (CYSS), EC 2.5.1.47
   O-Acetyl-L-serine + Hydrogen sulfide -> Acetate + L-cysteine + H+  (cytosol)
   Genes: TY03_RS18740 or TY03_RS00620

11. O-succinylhomoserine lyase (H2S), irreversible (SHSL2), EC 4.2.99.9
   Hydrogen sulfide + O-Succinyl-L-homoserine -> H+ + L-homocysteine + Succinate  (cytosol)
   Genes: TY03_RS07315 or TY03_RS14960

12. cystathionine b-lyase (CYSTL), EC 4.4.1.8
   L-cystathionine + H2O -> L-homocysteine + Ammonium + Pyruvate  (cytosol)
   Genes: TY03_RS07320

13. homoserine O-succinyltransferase (HSST), EC 2.3.1.46
   L-homoserine + Succinyl-CoA -> CoA + O-Succinyl-L-homoserine  (cytosol)
   Genes: TY03_RS13555

14. RE3009C
   Phosphoadenosine phosphosulfate + Reduced thioredoxin -> 2 H+ + adenosine 3,5-bismonophosphate(4-) + Sulfite + Oxidized thioredoxin  (cytosol)
   Genes: TY03_RS03880 and TY03_RS03880

15. Serine acetyltransferase (EC 2.3.1.30) (SERATi)
   Acetyl-CoA + L-serine -> O-Acetyl-L-serine + CoA  (cytosol)
   Genes: TY03_RS00225

16. L-Serine Ammonia-Lyase Ec:4.3.1.17 (r0060)
   L-serine -> Ammonium + Pyruvate  (cytosol)
   Genes: TY03_RS16900 and TY03_RS16900

Genes: TY03_RS06340, TY03_RS01095, TY03_RS14960, TY03_RS07315, TY03_RS07320, TY03_RS18740, TY03_RS00620, TY03_RS13555, TY03_RS00340, TY03_RS17595, TY03_RS17105, TY03_RS05285, TY03_RS03880, TY03_RS01100, TY03_RS00225, TY03_RS16900